Organism: Pollutimonas subterranea. Proteins placed by automatic annotation (unreviewed entries).

Sub-pathway: L-seryl-tRNA(Sec) from L-serine and tRNA(Sec)
Step 1 of 1: serine--tRNA ligase (EC 6.1.1.11). Genes: serS (CR159_00660, A0A2N4UAA2)
  tRNA(Ser) + L-serine + ATP = L-seryl-tRNA(Ser) + AMP + diphosphate + H(+) [RHEA:12292]
  tRNA(Sec) + L-serine + ATP = L-seryl-tRNA(Sec) + AMP + diphosphate + H(+) [RHEA:42580]

Pathway: selenocysteinyl-tRNA(Sec) biosynthesis (aminoacyl-trna biosynthesis) in Pollutimonas subterranea.
